Organism: Blautia obeum. Proteins placed by automatic annotation (unreviewed entries).

Member: tRNA (guanine(46)-N(7))-methyltransferase (EC 2.1.1.33). Genes: trmB (ROSSTS7063_03177, A0A174NBU8)
  guanosine(46) in tRNA + S-adenosyl-L-methionine = N(7)-methylguanosine(46) in tRNA + S-adenosyl-L-homocysteine [RHEA:42708]

Pathway: N(7)-methylguanine-tRNA biosynthesis (trna modification) in Blautia obeum.
